GRB2/SOS complex

Organism: Bos taurus

Subunits:
Rap guanine nucleotide exchange factor 2 (RAPGEF2, UniProt F1MSG6). Functions as a guanine nucleotide exchange factor (GEF), which activates Rap and Ras family of small GTPases by exchanging bound GDP for free GTP in a cAMP-dependent manner. Serves as a link between cell surface receptors and Rap/Ras GTPases in intracellular signaling cascades. Acts also as an effector for Rap1 by direct association with Rap1-GTP thereby leading to the amplification of Rap1-mediated signaling. Shows weak activity on HRAS. It is controversial whether RAPGEF2 binds cAMP and cGMP or not. Its binding to ligand-activated beta-1 adrenergic receptor ADRB1 leads to the Ras activation through the G(s)-alpha signaling pathway. Involved in the cAMP-induced Ras and Erk1/2 signaling pathway that leads to sustained inhibition of long term melanogenesis by reducing dendrite extension and melanin synthesis. Provides also inhibitory signals for cell proliferation of melanoma cells and promotes their apoptosis in a cAMP-independent nanner. Regulates cAMP-induced neuritogenesis by mediating the Rap1/B-Raf/ERK signaling through a pathway that is independent on both PKA and RAPGEF3/RAPGEF4. Involved in neuron migration and in the formation of the major forebrain fiber connections forming the corpus callosum, the anterior commissure and the hippocampal commissure during brain development. Involved in neuronal growth factor (NGF)-induced sustained activation of Rap1 at late endosomes and in brain-derived neurotrophic factor (BDNF)-induced axon outgrowth of hippocampal neurons. Plays a role in the regulation of embryonic blood vessel formation and in the establishment of basal junction integrity and endothelial barrier function. May be involved in the regulation of the vascular endothelial growth factor receptor KDR and cadherin CDH5 expression at allantois endothelial cell-cell junctions (By similarity). Binds to cAMP.
GRB2-related adapter protein (GRAP, UniProt A6QLK6). Couples signals from receptor and cytoplasmic tyrosine kinases to the Ras signaling pathway.

Regulation:
SHC-transforming protein 1 with phosphorylation activates (+) GRB2/SOS complex
GRB2/SOS complex activates (+) GTPase HRas with GTP